Organism: Setaria viridis

Inferred computationally, by protein orthology, from the curated rice pathway; names of forms and residue numbers follow that pathway's proteins.

Steps:

Step 1: thiosulfate+hydrogen cyanide->sulfite+thiocyanate
HCN + thiosulfate -> H2SO3 + thiocyanate
Compartment: cytosol
Enzyme or catalyst: LOC117859651, thiosulfate-cyanide sulfurtransferase activity (EC 2.8.1.1)
Where:
  HCN = hydrogen cyanide
  H2SO3 = sulfurous acid

Participating genes (1): LOC117859651

These steps make up the pathway: Thiosulfate disproportionation III (rhodanese)
Plant Reactome R-SVI-1119581; GO: sulfur compound metabolic process (GO:0006790)

Parent pathway: Inorganic nutrients metabolism